Pathway: Galactose metabolism - Plautia stali symbiont
KEGG pathway psts00052
Organism: Plautia stali symbiont (Prokaryotes > Bacteria > Enterobacteria > unclassified Enterobacteriaceae)
Derived from the reference map by orthology, which does not show that the pathway is active here.
Only part of this genome's gene assignments is listed here.
Class: Metabolism > Carbohydrate metabolism

## Galactose degradation, Leloir pathway, galactose => alpha-D-glucose-1P (module M00632, complete in this genome)
1) D-Galactose <=> alpha-D-Galactose (R10619, EC 5.1.3.3). Catalysed by aldose 1-epimerase: E05_08480.
2) alpha-D-Galactose => alpha-D-Galactose 1-phosphate. ATP + alpha-D-Galactose <=> ADP + alpha-D-Galactose 1-phosphate (R01092, EC 2.7.1.6). Catalysed by galactokinase: E05_08490.
3) alpha-D-Galactose 1-phosphate + UDP-glucose <=> UDP-alpha-D-galactose + D-Glucose 1-phosphate. UDP-glucose + alpha-D-Galactose 1-phosphate <=> D-Glucose 1-phosphate + UDP-alpha-D-galactose (R00955, EC 2.7.7.12). Catalysed by UDPglucose--hexose-1-phosphate uridylyltransferase: E05_08500.
4) UDP-alpha-D-galactose <=> UDP-glucose. UDP-glucose <=> UDP-alpha-D-galactose (R00291, EC 5.1.3.2). Catalysed by UDP-glucose 4-epimerase: E05_49670.

## Further reactions
* D-Galactonate => 2-Dehydro-3-deoxy-D-galactonate. D-Galactonate <=> 2-Dehydro-3-deoxy-D-galactonate + H2O (R03033, EC 4.2.1.6). Catalysed by galactonate dehydratase: dgoD (E05_28610).
* 2-Dehydro-3-deoxy-6-phospho-D-galactonate => D-Glyceraldehyde 3-phosphate. 2-Dehydro-3-deoxy-6-phospho-D-galactonate <=> Pyruvate + D-Glyceraldehyde 3-phosphate (R01064, EC 4.1.2.21). Catalysed by 2-dehydro-3-deoxyphosphogalactonate aldolase: E05_28630.
* D-Tagatose <=> D-Tagatose 6-phosphate. ATP + D-Tagatose <=> ADP + D-Tagatose 6-phosphate (R02927, EC 2.7.1.101). Catalysed by tagatose kinase: E05_51110.
* D-Tagatose 6-phosphate <=> D-Tagatose 1,6-bisphosphate. D-Tagatose 6-phosphate + ATP <=> D-Tagatose 1,6-bisphosphate + ADP (R03236, EC 2.7.1.11, 2.7.1.144). Catalysed by 6-phosphofructokinase 1: E05_31770; tagatose 6-phosphate kinase: E05_50980.
* D-Tagatose 1,6-bisphosphate <=> Glycerone phosphate + D-Glyceraldehyde 3-phosphate (R01069, EC 4.1.2.40). Catalysed by tagatose 1,6-diphosphate aldolase: lacD (E05_50970); D-tagatose-1,6-bisphosphate aldolase subunit GatZ/KbaZ: E05_50920.
* D-Tagatose 6-phosphate <=> D-Tagatose 1,6-bisphosphate. CTP + D-Tagatose 6-phosphate <=> CDP + D-Tagatose 1,6-bisphosphate (R03237, EC 2.7.1.11). Catalysed by 6-phosphofructokinase 1: E05_31770.
* D-Tagatose 6-phosphate <=> D-Tagatose 1,6-bisphosphate. UTP + D-Tagatose 6-phosphate <=> UDP + D-Tagatose 1,6-bisphosphate (R03238, EC 2.7.1.11). Catalysed by 6-phosphofructokinase 1: E05_31770.
* D-Tagatose 6-phosphate <=> D-Tagatose 1,6-bisphosphate. ITP + D-Tagatose 6-phosphate <=> IDP + D-Tagatose 1,6-bisphosphate (R03239, EC 2.7.1.11). Catalysed by 6-phosphofructokinase 1: E05_31770.
* Galactitol => Galactitol 1-phosphate. Galactitol + Protein N(pi)-phospho-L-histidine <=> Galactitol 1-phosphate + Protein histidine (R05570, EC 2.7.1.200). Catalysed by galactitol PTS system EIIA component: E05_50930; galactitol PTS system EIIB component: gatB (E05_50940); galactitol PTS system EIIC component: gatC (E05_50950).
* Galactitol 1-phosphate => D-Tagatose 6-phosphate. Galactitol 1-phosphate + NAD+ <=> D-Tagatose 6-phosphate + NADH + H+ (R05571, EC 1.1.1.251). Catalysed by galactitol-1-phosphate 5-dehydrogenase: E05_50960.
* Lactose => alpha-D-Glucose + D-Galactose. Lactose + H2O <=> alpha-D-Glucose + D-Galactose (R01678, EC 3.2.1.23). Catalysed by beta-galactosidase: E05_42700.
* alpha-D-Glucose <=> alpha-D-Glucose 6-phosphate. ATP + alpha-D-Glucose <=> ADP + alpha-D-Glucose 6-phosphate (R01786, EC 2.7.1.2). Catalysed by glucokinase: E05_18590.
* Galactan => D-Galactose. Galactan + H2O <=> D-Galactose + Galactan (R01105, EC 3.2.1.23). Catalysed by beta-galactosidase: E05_42700.
* D-Glucose 1-phosphate <=> UDP-glucose. UTP + D-Glucose 1-phosphate <=> Diphosphate + UDP-glucose (R00289, EC 2.7.7.9). Catalysed by UTP--glucose-1-phosphate uridylyltransferase: E05_15860, E05_49680.
* D-Glucose 1-phosphate <=> alpha-D-Glucose 6-phosphate (R00959, EC 5.4.2.2). Catalysed by phosphoglucomutase: E05_07960.

## Modules complete in this genome
* Galactose degradation, Leloir pathway, galactose => alpha-D-glucose-1P (M00632)
* UDP-Gal biosynthesis, Gal => UDP-Gal (M00554)
